Gut microbiome atlas model msp_1278: Glycerophospholipid metabolism
Organism: unclassified Mediterranea (metagenomic species pangenome msp_1278)
8 reactions.
The model file names no subsystems; reactions are grouped by the subsystem or pathway that their identifiers have in BiGG, VMH, KEGG or MetaCyc, so a group may be only a fragment of its pathway.

- H2O + Glycerophosphocholine → Glycerol-3-phosphate + Choline in the cytosol. sn-Glycero-3-phosphocholine glycerophosphohydrolase (EC 3.1.4.2, 3.1.4.46), no gene assigned.
- CTP + Glycerol-3-phosphate ⇌ PPi + CDPglycerol in the cytosol. CTP:sn-glycerol-3-phosphate cytidylyltransferase (EC 2.7.7.39), no gene assigned.
- Glycerol-3-phosphate + CDP-diacylglycerol → CMP + Phosphatidylglycerophosphate in the cytosol. CDPdiacylglycerol:sn-glycerol-3-phosphate 3-phosphatidyltransferase (EC 2.7.8.5), no gene assigned.
- H2O + Phosphatidylglycerophosphate → Phosphate + H+ + Phosphatidylglycerol in the cytosol. Phosphatidylglycerophosphate phosphohydrolase (EC 3.1.3.27), no gene assigned.
- 2 Phosphatidylglycerol ⇌ Glycerol + Cardiolipin in the cytosol. cardiolipin synthase (EC 2.7.8.-), no gene assigned.
- H2O + Glycerophosphoethanolamine → Glycerol-3-phosphate + Aminoethanol in the cytosol. sn-Glycero-3-phosphoethanolamine glycerophosphohydrolase (EC 3.1.4.2, 3.1.4.46), no gene assigned.
- CTP + 1,2-diacyl-sn-glycerol 3-phosphate ⇌ PPi + CDP-diacylglycerol in the cytosol. CTP:phosphatidate cytidyltransferase (EC 2.7.7.41), no gene assigned.
- H+ + ps_BS → CO2 + Phosphatidylethanolamine in the cytosol. Phsophatidyl-L-serine carboxy-lyase (EC 4.1.1.65), no gene assigned.